Glutamate metabolism in Sinomicrobium oceani CGMCC 1 12145
Subsystem of EMBL GEMs Sinomicrobium oceani CGMCC 1 12145, a genome-scale metabolic model of Sinomicrobium oceani CGMCC 1 12145. It holds 6 reactions and 10 genes.
The model file names no subsystems; reactions are grouped by the subsystem or pathway that their identifiers have in BiGG, VMH, KEGG or MetaCyc, so a group may be only a fragment of its pathway.

- L-Glutamine + H2O -> L-Glutamate + Ammonium in the periplasm. Glutaminase (EC 6.3.5.5), encoded by WP_072316521.1.
- ATP + L-Glutamate + Ammonium -> ADP + L-Glutamine + H+ + Phosphate in the cytosol. Glutamine synthetase (EC 6.3.1.2), encoded by WP_072316006.1 or WP_072316007.1.
- L-Glutamine + H2O -> L-Glutamate + Ammonium in the cytosol. Glutaminase (EC 6.3.5.5), encoded by WP_072316958.1 or WP_072317930.1.
- L-Glutamate + H2O + Nicotinamide adenine dinucleotide -> 2-Oxoglutarate + H+ + Nicotinamide adenine dinucleotide - reduced + Ammonium in the cytosol. Glutamate dehydrogenase  NAD (EC 1.4.1.4), encoded by WP_072316830.1 or WP_072317757.1 or WP_072319383.1.
- L-Glutamate + H2O + Nicotinamide adenine dinucleotide phosphate <-> 2-Oxoglutarate + H+ + Nicotinamide adenine dinucleotide phosphate - reduced + Ammonium in the cytosol. Glutamate dehydrogenase (NADP) (EC 1.4.1.4), encoded by WP_072316830.1 or WP_072317757.1.
- 2-Oxoglutarate + L-Glutamine + H+ + Nicotinamide adenine dinucleotide phosphate - reduced -> 2 L-Glutamate + Nicotinamide adenine dinucleotide phosphate in the cytosol. Glutamate synthase (NADPH) (EC 1.4.1.13), encoded by WP_072316474.1 and WP_072316475.1.

Genes: WP_072316006.1, WP_072316007.1, WP_072316830.1, WP_072317757.1, WP_072319383.1, WP_072316958.1, WP_072317930.1, WP_072316521.1, WP_072316474.1, WP_072316475.1